# Cell division > cell cycle organisation > sister chromatid separation > spindle assembly checkpoint machinery > mitotic checkpoint kinase (MPS1)

Organism: Beta vulgaris subsp. vulgaris
Source: MapMan bin assignment (MapMan store resource 534)

Genes assigned to this bin (1):
- bv1_000250_wqjx

Identifier: 13.2.5.5.6
Parent bin: Cell division > cell cycle organisation > sister chromatid separation > spindle assembly checkpoint machinery
